C5-Branched dibasic acid metabolism in Chimaeribacter coloradensis
Subsystem of 2060068.4 (emmamglass/ProbioticsAndWomensHealth), a genome-scale metabolic model of Chimaeribacter coloradensis. It holds 4 reactions and 4 genes.
The model file names no subsystems; reactions are grouped by the subsystem or pathway that their identifiers have in BiGG, VMH, KEGG or MetaCyc, so a group may be only a fragment of its pathway.
Gene identifiers with a prefix, such as bub:BW23_6275, appear to be sequence matches in KEGG and can belong to other species.

- S-Citramalate + Succinyl-CoA <=> L-Citramalyl-CoA + Succinate in the cytosol. Succinyl-CoA:citramalate CoA-transferase (EC 2.8.3.7), encoded by bub:BW23_6275.
- Itaconate + Succinyl-CoA <=> Itaconyl-CoA + Succinate in the cytosol. Succinyl-CoA:citramalate CoA-transferase (EC 2.8.3.20, 2.8.3.7), encoded by bub:BW23_6275.
- ATP + CoA + Itaconate <=> ADP + Phosphate + Itaconyl-CoA in the cytosol. Itaconate--CoA ligase (ADP-forming) (EC 6.2.1.5), encoded by eame:GXP68_14895 or daq:DAQ1742_02982.
- H+ + cis-Aconitate => Itaconate + CO2 in the cytosol. cis-Aconitate carboxy-lyase (EC 4.1.1.6), encoded by bhz:ACR54_00754.

Genes: bub:BW23_6275, eame:GXP68_14895, daq:DAQ1742_02982, bhz:ACR54_00754